Ralstonia solanacearum FJAT15340.F6
===================================

Carbohydrate-active enzymes of this genome, by CAZy family (locus or protein name [GenBank protein]).
Taxonomy ID: 305
Lineage: cellular organisms; Bacteria; Pseudomonadati; Pseudomonadota; Betaproteobacteria; Burkholderiales; Burkholderiaceae; Ralstonia; species complex; Ralstonia solanacearum
Glycoside Hydrolases (GH) in 43 proteins; GlycosylTransferases (GT) in 36 proteins; Polysaccharide Lyases (PL) in 2 proteins; Carbohydrate Esterases (CE) in 6 proteins; Carbohydrate-Binding Modules (CBM) in 12 proteins

GH3 (1): HI812_11495 (NagZ) [QKL62223.1]
GH5 (1): HI812_17625 [QKL63523.1]
GH6+CBM2 (1): HI812_19920 [QKL64861.1]
GH13 (2): HI812_18015 (TreY) [QKL63587.1]; HI812_18040 (TreS) [QKL63592.1]
GH15 (1): HI812_09380 [QKL61854.1]
GH18+CBM5 (1): HI812_18215 [QKL63621.1]
GH23 (5): HI812_16630 [QKL63424.1]; HI812_05485 [QKL61158.1]; HI812_13390 [QKL63389.1]; HI812_03275 [QKL60749.1]; HI812_11960 [QKL62312.1]
GH23+CBM50 (1): HI812_07620 [QKL61540.1]
GH24 (2): HI812_01160 [QKL60385.1]; HI812_12400 [QKL62387.1]
GH28 (3): HI812_08620 [QKL61719.1]; HI812_21535 [QKL64189.1]; HI812_21295 [QKL64147.1]
GH31 (1): HI812_11410 [QKL62210.1]
GH32 (1): HI812_23505 [QKL64523.1]
GH37 (1): HI812_18225 (TreA) [QKL63623.1]
GH73 (1): HI812_18565 (FlgJ) [QKL63684.1]
GH77 (1): HI812_18020 (MalQ) [QKL63588.1]
GH102 (1): HI812_02795 [QKL60667.1]
GH103 (2): HI812_12180 (MltB) [QKL62352.1]; HI812_23290 [QKL64484.1]
GH135 (1): HI812_17195 [QKL63451.1]
GH166+CE21 (2): HI812_05560 [QKL61171.1]; HI812_01380 [QKL60418.1]
GH186 (3): HI812_01770 [QKL60484.1]; HI812_02630 [QKL60635.1]; HI812_18150 [QKL63612.1]
GH191 (1): HI812_05715 [QKL61201.1]
GHnc (4): HI812_23430 [QKL64511.1]; HI812_21335 [QKL64153.1]; HI812_02690 [QKL60647.1]; HI812_08765 (MltG) [QKL61746.1]
GHnc+GH13 (1): HI812_18045 [QKL63593.1]
GT2 (11): HI812_02625 (MdoH) [QKL60634.1]; HI812_18750 [QKL63718.1]; HI812_18275 (PgaC) [QKL63630.1]; HI812_05920 [QKL61239.1]; HI812_13500 [QKL62577.1]; HI812_18645 [QKL64835.1]; HI812_14695 [QKL62789.1]; HI812_13510 [QKL63392.1]; HI812_05925 [QKL61240.1]; HI812_05915 [QKL61238.1]; HI812_10135 [QKL61990.1]
GT4 (5): HI812_20200 [QKL64870.1]; HI812_05585 (PelF) [QKL61176.1]; HI812_06710 [QKL63312.1]; HI812_22120 [QKL64282.1]; HI812_22100 [QKL64278.1]
GT5 (1): HI812_18050 (GlgA) [QKL63594.1]
GT9 (3): HI812_14015 (WaaF) [QKL62665.1]; HI812_13480 (WaaC) [QKL62573.1]; HI812_20195 (WaaC) [QKL64869.1]
GT19 (1): HI812_09650 (LpxB) [QKL61899.1]
GT20 (2): HI812_22605 (OtsA) [QKL64361.1]; HI812_20785 (OtsA) [QKL64054.1]
GT28 (1): HI812_02975 (MurG) [QKL60695.1]
GT30 (1): HI812_13475 [QKL62572.1]
GT32 (1): HI812_18755 [QKL63719.1]
GT51 (2): HI812_03465 (MtgA) [QKL60783.1]; HI812_02220 [QKL60561.1]
GT83 (2): HI812_23070 [QKL64918.1]; HI812_10120 [QKL61987.1]
GT104 (1): HI812_11485 (EarP) [QKL62222.1]
GT119 (2): HI812_02970 (FtsW) [QKL60694.1]; HI812_16760 (RodA) [QKL63165.1]
GT121 (2): HI812_05910 [QKL61237.1]; HI812_14045 [QKL62670.1]
GT122 (1): HI812_13505 [QKL63391.1]
PL3 (1): HI812_03470 [QKL60784.1]
PLnc (1): HI812_22105 [QKL64279.1]
CE4 (1): HI812_06530 (PuuE) [QKL61346.1]
CE4+GH153 (1): HI812_18270 (PgaB) [QKL64831.1]
CE8 (1): HI812_17530 [QKL64813.1]
CE11 (1): HI812_03010 [QKL60702.1]
CBM32 (1): HI812_18235 [QKL63625.1]
CBM48+GH13 (3): HI812_18035 (GlgB) [QKL63591.1]; HI812_18025 (TreZ) [QKL63589.1]; HI812_18030 (GlgX) [QKL63590.1]
CBM50 (4): HI812_16730 [QKL63159.1]; HI812_06400 (LysM) [QKL61325.1]; HI812_11450 [QKL62218.1]; HI812_10720 [QKL62094.1]
CBM63 (1): HI812_12845 [QKL62459.1]